Organism: Mycobacterium cookii. Proteins placed by automatic annotation (unreviewed entries).

Member: ribonucleoside-diphosphate reductase (EC 1.17.4.1). Genes: nrdF2 (MCOO_48590, A0A7I7L434), nrdE (MCOO_48520, A0A7I7L468)
  a 2'-deoxyribonucleoside 5'-diphosphate + [thioredoxin]-disulfide + H2O = a ribonucleoside 5'-diphosphate + [thioredoxin]-dithiol [RHEA:23252]

Pathway: DNA replication (genetic information processing) in Mycobacterium cookii.
